Organism: Ricinus communis
Source: CastorbeanCyc enzyme list, placed on PMN pathways by enzyme name (computationally predicted pathway/genome database)

Reaction steps:
1. a 5,10-methylenetetrahydrofolate + 3-methyl-2-oxobutanoate + H2O => 2-dehydropantoate + a tetrahydrofolate (EC 2.1.2.11)
   enzyme: 3-methyl-2-oxobutanoate hydroxymethyltransferase, encoded by 30174.T000063, 39910.T000001
2. 2-dehydropantoate + NADPH + H+ => (R)-pantoate + NADP+ (EC 1.1.1.169)
   enzyme: 2-dehydropantoate 2-reductase, encoded by 47882.T000001, 31903.T000002
3. β-alanine + (R)-pantoate + ATP => H+ + (R)-pantothenate + diphosphate + AMP (EC 6.3.2.1)
   enzyme: pantothenate synthetase, encoded by 30204.T000048
4. (R)-pantothenate + ATP => H+ + (R)-4'-phosphopantothenate + ADP (EC 2.7.1.33)
   enzyme: pantothenate kinase, encoded by 29631.T000026, 30147.T000212
5. (R)-4'-phosphopantothenate + L-cysteine + CTP => (R)-4'-phosphopantothenoyl-L-cysteine + diphosphate + CMP + H+ (EC 6.3.2.5)
   enzyme: phosphopantothenoylcysteine synthetase, encoded by 29908.T000010, 29908.T000011, 58392.T000001, 32058.T000001
6. H+ + (R)-4'-phosphopantothenoyl-L-cysteine => 4'-phosphopantetheine + CO2 (EC 4.1.1.36)
   enzyme: 4'-phosphopantothenoylcysteine decarboxylase, encoded by 58392.T000001, 30147.T000081, 30147.T000082, 29660.T000006, 32058.T000001
7. H+ + 4'-phosphopantetheine + ATP => 3'-dephospho-CoA + diphosphate (EC 2.7.7.3)
   enzyme: pantetheine-phosphate adenylyltransferase, encoded by 28069.T000002, 29634.T000065, 29660.T000005
8. 3'-dephospho-CoA + ATP => coenzyme A + ADP + H+ (EC 2.7.1.24)
   enzyme: dephospho-CoA kinase, encoded by 29929.T000097, 33620.T000002

Genes (19): 30174.T000063, 39910.T000001, 47882.T000001, 31903.T000002, 30204.T000048, 29631.T000026, 30147.T000212, 29908.T000010, 29908.T000011, 58392.T000001, 32058.T000001, 30147.T000081, 30147.T000082, 29660.T000006, 28069.T000002, 29634.T000065, 29660.T000005, 29929.T000097, 33620.T000002

This is the pathway superpathway of pantothenate and coenzymeA biosynthesis

Identifier: PWY-4221ARA
Pathway class: Coenzyme A Biosynthesis
Sub-pathways: coenzyme A biosynthesis I (prokaryotic)
Evidence in the reference record: experimental
References: PMID 12860978, 12614618, 16415216

Summary (from the reference record of this pathway):
General background: Pantothenate (vitamin B5) is the universal precursor for the synthesis of the 4'-phosphopantetheine moiety of coenzyme A and acyl carrier protein. Only plants and microorganisms can synthesize pantothenate de novo. In contrast to the bacterial biosynthesis of pantothenate (phosphopantothenate biosynthesis I), plant pathways for pantothenate formation are incomplete. Coenzyme A (CoA), derived from pantothenate is a cofactor of ubiquitous occurrence in plants, bacteria and animals needed in a large number of enzymatic reactions central to intermediary metabolism, including the oxidation of fatty acids, carbohydrates, and amino acids. About the pathway: Feeding studies in Pisum sativum leaf discs support the existence of a similar biosynthesis pathway of pantothenate via pantoate: when fed with [14C]valine, the radiolabel was incorporated into α-oxoisovalerate, oxopantoate and pantoate. The last enzyme of the pathway: pantothenate synthetase catalyzes the formation of pantothenate from pantoate and β-alanine. The origin of plant β-alanine is uncertain but appears to be different from that of bacteria which synthesize it from L-aspartate. Instead plants seem to produce β-alanine from a variety of other sources, like polyamines, uracil and propionate (for one example, see β-alanine biosynthesis II) [PMID 16042590, 17932772]. The biosynthesis of CoA is carried out from pantothenate in five enzymatic steps. All of the enzymes involved have been recently identified in Arabidopsis thaliana and the metabolic sequence confirmed in vitro by combining the recombinant enzymes [PMID 12860978]. Pantothenate kinase, the enzyme catalyzing the first step, phosphorylates 4'-phosphopantothenate to 4'-phosphopantothenate followed by the addition of cysteine resulting in the formation of (R)-4'-phospho-N-pantothenoylcysteine (PPC). PPC is decarboxylated in the next reaction to 4'-phosphopantetheine and then in two successive reactions converted to CoA by the enzymatic action of 4'-phosphopantetheine adenylyltransferase and dephospho-CoA kinase [PMID 12860978] [PMID 12614618]. The reactions in the biosynthetic route towards CoA parallel the reaction sequence obtained in bacteria but differ regarding the functionality of the involved enzymes. In plants every step is catalyzed by single monofunctional enzymes, whereas in bacteria and mammals bifunctional enzymes are employed [PMID 16415216].
